# Predicted complex DYDC2-FABP3-NME5
Organism: Homo sapiens
Complex Portal accession: CPX-22267

Components:
1. FABP3 (Fatty acid-binding protein, heart, UniProt P05413)
2. NME5 (Nucleoside diphosphate kinase 5, UniProt P56597)
3. DYDC2 (DPY30 domain-containing protein 2, UniProt Q96IM9)

hu.MAP: huMAP3_11176.1
Evidence: machine learning method evidence used in automatic assertion (ECO:0008004)